Organism: Glycine max
Source: MapMan bin assignment (MapMan store resource 533)

Subunit alpha (4):
LOC100786724, LOC100795157, LOC100775463, LOC100806471

Subunit beta (4):
LOC100777674 LOC100785937 LOC100796464 LOC100819369

MapMan bin: Photosynthesis > photophosphorylation > chlororespiration > NADH dehydrogenase-like (NDH) complex > assembly and maintenance > Cpn60 chaperonin heterodimer
Identifier: 1.1.8.1.6.2
Parent bin: Photosynthesis > photophosphorylation > chlororespiration > NADH dehydrogenase-like (NDH) complex > assembly and maintenance
Child terms with annotated genes: Photosynthesis > photophosphorylation > chlororespiration > NADH dehydrogenase-like (NDH) complex > assembly and maintenance > Cpn60 chaperonin heterodimer > subunit alpha (4); Photosynthesis > photophosphorylation > chlororespiration > NADH dehydrogenase-like (NDH) complex > assembly and maintenance > Cpn60 chaperonin heterodimer > subunit beta (4)
